# Pyruvate metabolism - Sphingobium fuliginis KK22
KEGG pathway sbar00620
Organism: Sphingobium fuliginis KK22 (Prokaryotes > Bacteria > Alphaproteobacteria > Sphingobium)
The steps and any description are KEGG's general ones. This genome's genes are matched to them by orthology.
Class: Metabolism > Carbohydrate metabolism

## Pyruvate oxidation, pyruvate => acetyl-CoA (module M00307, complete in this genome)
1) Pyruvate + Thiamin diphosphate => 2-(alpha-Hydroxyethyl)thiamine diphosphate. Pyruvate + Thiamin diphosphate <=> 2-(alpha-Hydroxyethyl)thiamine diphosphate + CO2 (R00014, EC 1.2.4.1). Catalysed by pyruvate dehydrogenase E1 component subunit alpha: pdhA (H5V43_04825); pyruvate dehydrogenase E1 component subunit beta: H5V43_04830; pyruvate dehydrogenase E1 component: H5V43_09625.
2) 2-(alpha-Hydroxyethyl)thiamine diphosphate + Enzyme N6-(lipoyl)lysine <=> [Dihydrolipoyllysine-residue acetyltransferase] S-acetyldihydrolipoyllysine + Thiamin diphosphate (R03270, EC 1.2.4.1). Catalysed by pyruvate dehydrogenase E1 component subunit alpha: pdhA; pyruvate dehydrogenase E1 component subunit beta: H5V43_04830; pyruvate dehydrogenase E1 component: H5V43_09625.
3) [Dihydrolipoyllysine-residue acetyltransferase] S-acetyldihydrolipoyllysine <=> Acetyl-CoA + Enzyme N6-(dihydrolipoyl)lysine. Acetyl-CoA + Enzyme N6-(dihydrolipoyl)lysine <=> CoA + [Dihydrolipoyllysine-residue acetyltransferase] S-acetyldihydrolipoyllysine (R02569, EC 2.3.1.12). Catalysed by pyruvate dehydrogenase E2 component (dihydrolipoyllysine-residue acetyltransferase): H5V43_06745, H5V43_09620, H5V43_19095.
Alternative to steps 1-3: Pyruvate => Acetyl-CoA. Pyruvate + CoA + NAD+ <=> Acetyl-CoA + CO2 + NADH + H+ (R00209, EC 1.2.1.104). Catalysed by pyruvate dehydrogenase E1 component subunit alpha: pdhA; pyruvate dehydrogenase E1 component subunit beta: H5V43_04830; pyruvate dehydrogenase E1 component: H5V43_09625; dihydrolipoyl dehydrogenase: lpdA (H5V43_01940), lpdA (H5V43_06735); pyruvate dehydrogenase E2 component (dihydrolipoyllysine-residue acetyltransferase): H5V43_06745, H5V43_09620, H5V43_19095.
4) Enzyme N6-(dihydrolipoyl)lysine <=> Enzyme N6-(lipoyl)lysine. Enzyme N6-(dihydrolipoyl)lysine + NAD+ <=> Enzyme N6-(lipoyl)lysine + NADH + H+ (R07618, EC 1.8.1.4). Catalysed by dihydrolipoyl dehydrogenase: lpdA.

## Phosphate acetyltransferase-acetate kinase pathway, acetyl-CoA => acetate (module M00579, complete in this genome)
1) Acetyl-CoA <=> Acetyl phosphate. Acetyl-CoA + Orthophosphate <=> CoA + Acetyl phosphate (R00230, EC 2.3.1.8). Catalysed by phosphate acetyltransferase: H5V43_22940.
2) Acetyl phosphate <=> Acetate. ATP + Acetate <=> ADP + Acetyl phosphate (R00315, EC 2.7.2.1). Catalysed by acetate kinase: H5V43_22945.

## CAM (Crassulacean acid metabolism), dark (module M00168, complete in this genome)
1) Phosphoenolpyruvate + CO2 => Oxaloacetate. Orthophosphate + Oxaloacetate <=> H2O + Phosphoenolpyruvate + CO2 (R00345, EC 4.1.1.31). Catalysed by phosphoenolpyruvate carboxylase: ppc (H5V43_14850).
2) Oxaloacetate <=> (S)-Malate. (S)-Malate + NAD+ <=> Oxaloacetate + NADH + H+ (R00342, EC 1.1.1.37). Catalysed by malate dehydrogenase: mdh (H5V43_01915).

## CAM (Crassulacean acid metabolism), light (module M00169, complete in this genome)
1) (S)-Malate <=> Pyruvate + CO2. (S)-Malate + NADP+ <=> Pyruvate + CO2 + NADPH + H+ (R00216, EC 1.1.1.40). Catalysed by malate dehydrogenase (oxaloacetate-decarboxylating)(NADP+): H5V43_05310, H5V43_13870.
2) Pyruvate <=> Phosphoenolpyruvate. ATP + Pyruvate + Orthophosphate <=> AMP + Phosphoenolpyruvate + Diphosphate (R00206, EC 2.7.9.1). Catalysed by pyruvate, orthophosphate dikinase: H5V43_06240, H5V43_22610.

## Further reactions
Phosphoenolpyruvate => Pyruvate. ATP + Pyruvate <=> ADP + Phosphoenolpyruvate (R00200, EC 2.7.1.40). Catalysed by pyruvate kinase: pyk (H5V43_14880).
Acetyl phosphate => Acetate. Acetyl phosphate + H2O <=> Acetate + Orthophosphate (R00317, EC 3.6.1.7). Catalysed by acylphosphatase: H5V43_05735.
Acetate <=> Acetyl-CoA. ATP + Acetate + CoA <=> ADP + Acetyl-CoA + Orthophosphate (R00229, EC 6.2.1.13). Catalysed by acetate---CoA ligase (ADP-forming): H5V43_03415.
Acetate <=> Acetyl adenylate. ATP + Acetate <=> Diphosphate + Acetyl adenylate (R00316, EC 6.2.1.1). Catalysed by acetyl-CoA synthetase: acs (H5V43_14730), acs (H5V43_20875), acs (H5V43_21160).
Acetyl adenylate <=> Acetyl-CoA. Acetyl adenylate + CoA <=> AMP + Acetyl-CoA (R00236, EC 6.2.1.1). Catalysed by acetyl-CoA synthetase: acs.
Acetyl-CoA => Acetoacetyl-CoA. 2 Acetyl-CoA <=> CoA + Acetoacetyl-CoA (R00238, EC 2.3.1.9). Catalysed by acetyl-CoA C-acetyltransferase: H5V43_05830, H5V43_06505, H5V43_06815, H5V43_09615, H5V43_09680, H5V43_14095, H5V43_18015, H5V43_20335, H5V43_21325, H5V43_21755.
Acetyl-CoA => (S)-Malate. (S)-Malate + CoA <=> Acetyl-CoA + H2O + Glyoxylate (R00472, EC 2.3.3.9). Catalysed by malate synthase: H5V43_05320.
Pyruvate => Oxaloacetate. ATP + Pyruvate + HCO3- <=> ADP + Orthophosphate + Oxaloacetate (R00344, EC 6.4.1.1). Catalysed by pyruvate carboxylase: pyc (H5V43_17640).
Acetate <=> Acetyl-CoA. Succinyl-CoA + Acetate <=> Acetyl-CoA + Succinate (R10343, EC 2.8.3.18). Catalysed by succinyl-CoA:acetate CoA-transferase: H5V43_12430.
Acetyl-CoA => Malonyl-CoA. ATP + Acetyl-CoA + HCO3- <=> ADP + Orthophosphate + Malonyl-CoA (R00742, EC 6.4.1.2). Catalysed by acetyl-CoA carboxylase, biotin carboxylase subunit: accC (H5V43_15385); acetyl-CoA carboxylase carboxyl transferase subunit alpha: H5V43_02095; acetyl-CoA carboxylase carboxyl transferase subunit beta: H5V43_05425; acetyl-CoA carboxylase biotin carboxyl carrier protein: accB (H5V43_15390).
Acetyl-CoA => alpha-Isopropylmalate. alpha-Isopropylmalate + CoA <=> Acetyl-CoA + 3-Methyl-2-oxobutanoic acid + H2O (R01213, EC 2.3.3.13). Catalysed by 2-isopropylmalate synthase: leuA (H5V43_04880).
Pyruvate <=> (R)-Lactate. (R)-Lactate + Quinone <=> Pyruvate + Hydroquinone (R11591, EC 1.1.5.12). Catalysed by D-lactate dehydrogenase (quinone): dld (H5V43_09720).
(R)-Lactate <=> Pyruvate. (R)-Lactate + NAD+ <=> Pyruvate + NADH + H+ (R00704, EC 1.1.1.28). Catalysed by D-lactate dehydrogenase (quinone): dld.
Oxaloacetate <=> Phosphoenolpyruvate. ATP + Oxaloacetate <=> ADP + Phosphoenolpyruvate + CO2 (R00341, EC 4.1.1.49). Catalysed by phosphoenolpyruvate carboxykinase (ATP): H5V43_08815.
Phosphoenolpyruvate => Pyruvate. Nucleoside triphosphate + Pyruvate <=> NDP + Phosphoenolpyruvate (R02320, EC 2.7.1.40). Catalysed by pyruvate kinase: pyk.
(S)-Malate <=> Fumarate. (S)-Malate <=> Fumarate + H2O (R01082, EC 4.2.1.2). Catalysed by fumarate hydratase, class I: H5V43_15015; fumarate hydratase, class II: fumC (H5V43_02620).
(S)-Lactate => Pyruvate. (S)-Lactate + 2 Ferricytochrome c <=> Pyruvate + 2 Ferrocytochrome c + 2 H+ (R00196, EC 1.1.2.3). Catalysed by L-lactate dehydrogenase (cytochrome): H5V43_01040, lldD (H5V43_09725).
Ethanol <=> Acetaldehyde. Ethanol + NADP+ <=> Acetaldehyde + NADPH + H+ (R00746, EC 1.1.1.2). Catalysed by alcohol dehydrogenase (NADP+): H5V43_04225.
Acetaldehyde <=> Acetyl-CoA. Acetaldehyde + CoA + NAD+ <=> Acetyl-CoA + NADH + H+ (R00228, EC 1.2.1.10). Catalysed by acetaldehyde dehydrogenase: H5V43_20325, H5V43_22335; acetaldehyde/propanal dehydrogenase: H5V43_20640.
Acetaldehyde <=> Acetate. Acetaldehyde + NAD+ + H2O <=> Acetate + NADH + H+ (R00710, EC 1.2.1.3). Catalysed by aldehyde dehydrogenase (NAD+): H5V43_03545, H5V43_06460, H5V43_11055, H5V43_18880.
Acetaldehyde <=> Acetate. Acetaldehyde + NADP+ + H2O <=> Acetate + NADPH + H+ (R00711, EC 1.2.1.-). Catalysed by aldehyde dehydrogenase: H5V43_21290, H5V43_22360.
Ethanol <=> Acetaldehyde. Ethanol + NAD+ <=> Acetaldehyde + NADH + H+ (R00754, EC 1.1.1.1). Catalysed by S-(hydroxymethyl)glutathione dehydrogenase / alcohol dehydrogenase: H5V43_09165, H5V43_18480; alcohol dehydrogenase, propanol-preferring: H5V43_03225, H5V43_03325, adhP (H5V43_22680).
(R)-S-Lactoylglutathione => (R)-Lactate. (R)-S-Lactoylglutathione + H2O <=> Glutathione + (R)-Lactate (R01736, EC 3.1.2.6). Catalysed by hydroxyacylglutathione hydrolase: H5V43_12100, gloB (H5V43_13905).
(R)-Lactaldehyde <=> Methylglyoxal. (R)-Lactaldehyde + NAD+ <=> Methylglyoxal + NADH + H+ (R02527, EC 1.1.1.79). Catalysed by glyoxylate/hydroxypyruvate reductase: H5V43_10835, H5V43_11075.
(R)-S-Lactoylglutathione <=> Methylglyoxal. (R)-S-Lactoylglutathione <=> Glutathione + Methylglyoxal (R02530, EC 4.4.1.5). Catalysed by lactoylglutathione lyase: H5V43_13910.
Ethanol <=> Acetaldehyde. Ethanol + 2 Ferricytochrome c <=> 2 Ferrocytochrome c + Acetaldehyde + 2 H+ (R05198, EC 1.1.2.8). Catalysed by alcohol dehydrogenase (cytochrome c): H5V43_21240.

## Compounds on the reference map, across all species
Pyruvate; Acetyl-CoA; Acetate; Oxaloacetate; Succinate; Formate; Thiamin diphosphate; Phosphoenolpyruvate; Malonyl-CoA; Acetaldehyde; Fumarate; (S)-Malate; (S)-Lactate; Acetyl phosphate; (R)-Lactate; Acetoacetyl-CoA; (S)-Lactaldehyde; Ethanol; Methylglyoxal; (R)-Lactaldehyde; (R)-2-Hydroxybutane-1,2,4-tricarboxylate; (R)-2-Ethylmalate; alpha-Isopropylmalate; Acetylenedicarboxylate; (R)-S-Lactoylglutathione; 2-Hydroxyethylenedicarboxylate; 2-(alpha-Hydroxyethyl)thiamine diphosphate; Acetyl adenylate; 2-Propylmalate; Enzyme N6-(lipoyl)lysine; Enzyme N6-(dihydrolipoyl)lysine; [Dihydrolipoyllysine-residue acetyltransferase] S-acetyldihydrolipoyllysine

## Modules complete in this genome
Phosphate acetyltransferase-acetate kinase pathway, acetyl-CoA => acetate (M00579)
CAM (Crassulacean acid metabolism), dark (M00168)
Pyruvate oxidation, pyruvate => acetyl-CoA (M00307)
CAM (Crassulacean acid metabolism), light (M00169)

## Related pathways
Glycolysis / Gluconeogenesis; Citrate cycle (TCA cycle); Fatty acid biosynthesis; Alanine, aspartate and glutamate metabolism; Glycine, serine and threonine metabolism; Valine, leucine and isoleucine biosynthesis; Lysine biosynthesis; Glyoxylate and dicarboxylate metabolism; Propanoate metabolism; Butanoate metabolism; Nicotinate and nicotinamide metabolism
